Organism: Punica granatum
Source: MapMan bin assignment (PLAZA 5.0)

Genes assigned to this bin (8):
PGR102G2347, PGR044G1060, PGR044G0533, PGR004G2216, PGR031G3064, PGR102G1356, PGR037G0001, PGR102G2874

MapMan bin: Protein homeostasis > protein quality control > cytosolic  Hsp70 chaperone system > chaperone (Hsp70)
Identifier: 19.1.5.1
Parent bin: Protein homeostasis > protein quality control > cytosolic  Hsp70 chaperone system
